Streptomycin biosynthesis - Weissella soli
KEGG pathway wso00521
Organism: Weissella soli (Prokaryotes > Bacteria > Bacilli > Weissella)
Genes are placed on KEGG's reference pathway by orthology. The organism may not use every step.
Only part of this genome's gene assignments is listed here.
Class: Metabolism > Biosynthesis of other secondary metabolites

Streptomycin is an aminocyclitol-aminoglycoside antibiotic produced by Streptomyces griseus. Streptomycin consists of aminocyclitol (streptidine), 6-deoxyhexose (streptose), and N-methyl-L-glucosamine moieties, which are formed by independent biosynthetic pathways. All of the moieties are derived from D-glucose. The streptidine moiety is synthesized via myo-inositol, which is then oxidized at C-1 and transaminated to give scyllo-inosamine. After phosphorylation, the compound is transamidinated by arginine. The same procedure is repeated at the C-3 position. The streptose moiety is made from D-glucose via a dTDP-glucose pathway. The exact biosynthetic route for the N-methyl-L-glucosamine moiety is unknown, though the biosynthetic gene cluster have been proposed.

## dTDP-L-Rha biosynthesis, Glc-1P => dTDP-L-Rha (module M00793, complete in this genome)
1. D-Glucose 1-phosphate => dTDP-glucose. dTTP + D-Glucose 1-phosphate <=> Diphosphate + dTDP-glucose (R02328, EC 2.7.7.24). Catalysed by glucose-1-phosphate thymidylyltransferase: rfbA (WSWS_00219).
2. dTDP-glucose => dTDP-4-oxo-6-deoxy-D-glucose. dTDP-glucose <=> dTDP-4-oxo-6-deoxy-D-glucose + H2O (R06513, EC 4.2.1.46). Catalysed by dTDP-glucose 4,6-dehydratase: rfbB (WSWS_00221).
3. dTDP-4-oxo-6-deoxy-D-glucose <=> dTDP-4-dehydro-beta-L-rhamnose (R06514, EC 5.1.3.13). Catalysed by dTDP-4-dehydrorhamnose 3,5-epimerase: rfbC (WSWS_00220).
4. dTDP-4-dehydro-beta-L-rhamnose => dTDP-L-rhamnose. dTDP-L-rhamnose + NADP+ <=> dTDP-4-dehydro-beta-L-rhamnose + NADPH + H+ (R02777, EC 1.1.1.133). Catalysed by dTDP-4-dehydrorhamnose reductase: rfbD (WSWS_00222).

## Further reactions
  D-Glucose 1-phosphate <=> D-Glucose 6-phosphate (R08639, EC 5.4.2.2). Catalysed by phosphoglucomutase: WSWS_00989.
  1D-myo-Inositol 3-phosphate => myo-Inositol. 1D-myo-Inositol 3-phosphate + H2O <=> myo-Inositol + Orthophosphate (R01187, EC 3.1.3.25). Catalysed by myo-inositol-1(or 4)-monophosphatase: impA (WSWS_00522).
  D-Glucose => D-Glucose 6-phosphate. ATP + D-Glucose <=> ADP + D-Glucose 6-phosphate (R00299, EC 2.7.1.2). Catalysed by glucokinase: WSWS_01310.

## Modules complete in this genome
  dTDP-L-Rha biosynthesis, Glc-1P => dTDP-L-Rha (M00793)
